Fatty acid biosynthesis - Brevibacillus agri
KEGG pathway bagr00061
Organism: Brevibacillus agri (Prokaryotes > Bacteria > Bacilli > Brevibacillus)
Projected from a reference pathway through KEGG orthologs, so not all of it need apply to this organism.
Class: Metabolism > Lipid metabolism

Fatty acid biosynthesis, elongation (module M00083, complete in this genome):
1) Acetyl-[acyl-carrier protein] + Malonyl-[acyl-carrier protein] => Acetoacetyl-[acp]. Acetyl-[acyl-carrier protein] + Malonyl-[acyl-carrier protein] <=> Acetoacetyl-[acp] + CO2 + Acyl-carrier protein (R04355, EC 2.3.1.179). Catalysed by 3-oxoacyl-[acyl-carrier-protein] synthase II: fabF (BA6348_12995), fabF (BA6348_09245).
2) Acetoacetyl-[acp] <=> (3R)-3-Hydroxybutanoyl-[acyl-carrier protein]. (3R)-3-Hydroxybutanoyl-[acyl-carrier protein] + NADP+ <=> Acetoacetyl-[acp] + NADPH + H+ (R04533, EC 1.1.1.100). Catalysed by 3-oxoacyl-[acyl-carrier protein] reductase: BA6348_17740, BA6348_16455, BA6348_21000, BA6348_12985, fabG (BA6348_04195), BA6348_13590.
3) (3R)-3-Hydroxybutanoyl-[acyl-carrier protein] <=> But-2-enoyl-[acyl-carrier protein]. (3R)-3-Hydroxybutanoyl-[acyl-carrier protein] <=> But-2-enoyl-[acyl-carrier protein] + H2O (R04428, EC 4.2.1.59). Catalysed by 3-hydroxyacyl-[acyl-carrier-protein] dehydratase: fabZ (BA6348_05160).
4) But-2-enoyl-[acyl-carrier protein] <=> Butyryl-[acp]. Butyryl-[acp] + NAD+ <=> But-2-enoyl-[acyl-carrier protein] + NADH + H+ (R04429, EC 1.3.1.9). Catalysed by enoyl-[acyl-carrier protein] reductase I: BA6348_10900. Alternatively: Butyryl-[acp] + NADP+ <=> But-2-enoyl-[acyl-carrier protein] + NADPH + H+ (R04430, EC 1.3.1.10, 1.3.1.104). Catalysed by enoyl-[acyl-carrier protein] reductase I: BA6348_10900; enoyl-[acyl-carrier protein] reductase III: BA6348_23750.
5) Butyryl-[acp] + Malonyl-[acyl-carrier protein] => 3-Oxohexanoyl-[acp]. Butyryl-[acp] + Malonyl-[acyl-carrier protein] <=> 3-Oxohexanoyl-[acp] + CO2 + Acyl-carrier protein (R04952, EC 2.3.1.179). Catalysed by 3-oxoacyl-[acyl-carrier-protein] synthase II: fabF.
6) 3-Oxohexanoyl-[acp] <=> (3R)-3-Hydroxyhexanoyl-[acyl-carrier protein]. (3R)-3-Hydroxyhexanoyl-[acyl-carrier protein] + NADP+ <=> 3-Oxohexanoyl-[acp] + NADPH + H+ (R04953, EC 1.1.1.100). Catalysed by 3-oxoacyl-[acyl-carrier protein] reductase: BA6348_17740, BA6348_16455, BA6348_21000, BA6348_12985, fabG, BA6348_13590.
7) (3R)-3-Hydroxyhexanoyl-[acyl-carrier protein] <=> trans-Hex-2-enoyl-[acp]. (3R)-3-Hydroxyhexanoyl-[acyl-carrier protein] <=> trans-Hex-2-enoyl-[acp] + H2O (R04954, EC 4.2.1.59). Catalysed by 3-hydroxyacyl-[acyl-carrier-protein] dehydratase: fabZ.
8) trans-Hex-2-enoyl-[acp] <=> Hexanoyl-[acp]. Hexanoyl-[acp] + NAD+ <=> trans-Hex-2-enoyl-[acp] + NADH + H+ (R04955, EC 1.3.1.9). Catalysed by enoyl-[acyl-carrier protein] reductase I: BA6348_10900. Alternatively: Hexanoyl-[acp] + NADP+ <=> trans-Hex-2-enoyl-[acp] + NADPH + H+ (R04956, EC 1.3.1.10, 1.3.1.104). Catalysed by enoyl-[acyl-carrier protein] reductase I: BA6348_10900; enoyl-[acyl-carrier protein] reductase III: BA6348_23750.
9) Hexanoyl-[acp] + Malonyl-[acyl-carrier protein] => 3-Oxooctanoyl-[acp]. Hexanoyl-[acp] + Malonyl-[acyl-carrier protein] <=> 3-Oxooctanoyl-[acp] + CO2 + Acyl-carrier protein (R04957, EC 2.3.1.179). Catalysed by 3-oxoacyl-[acyl-carrier-protein] synthase II: fabF.
10) 3-Oxooctanoyl-[acp] <=> (3R)-3-Hydroxyoctanoyl-[acyl-carrier protein]. (3R)-3-Hydroxyoctanoyl-[acyl-carrier protein] + NADP+ <=> 3-Oxooctanoyl-[acp] + NADPH + H+ (R04536, EC 1.1.1.100). Catalysed by 3-oxoacyl-[acyl-carrier protein] reductase: BA6348_17740, BA6348_16455, BA6348_21000, BA6348_12985, fabG, BA6348_13590.
11) (3R)-3-Hydroxyoctanoyl-[acyl-carrier protein] <=> trans-Oct-2-enoyl-[acp]. (3R)-3-Hydroxyoctanoyl-[acyl-carrier protein] <=> trans-Oct-2-enoyl-[acp] + H2O (R04537, EC 4.2.1.59). Catalysed by 3-hydroxyacyl-[acyl-carrier-protein] dehydratase: fabZ.
12) trans-Oct-2-enoyl-[acp] <=> Octanoyl-[acp]. Octanoyl-[acp] + NAD+ <=> trans-Oct-2-enoyl-[acp] + NADH + H+ (R04958, EC 1.3.1.9). Catalysed by enoyl-[acyl-carrier protein] reductase I: BA6348_10900. Alternatively: Octanoyl-[acp] + NADP+ <=> trans-Oct-2-enoyl-[acp] + NADPH + H+ (R04959, EC 1.3.1.10, 1.3.1.104). Catalysed by enoyl-[acyl-carrier protein] reductase I: BA6348_10900; enoyl-[acyl-carrier protein] reductase III: BA6348_23750.
13) Octanoyl-[acp] + Malonyl-[acyl-carrier protein] => 3-Oxodecanoyl-[acp]. Octanoyl-[acp] + Malonyl-[acyl-carrier protein] <=> 3-Oxodecanoyl-[acp] + CO2 + Acyl-carrier protein (R04960, EC 2.3.1.179). Catalysed by 3-oxoacyl-[acyl-carrier-protein] synthase II: fabF.
14) 3-Oxodecanoyl-[acp] <=> (3R)-3-Hydroxydecanoyl-[acyl-carrier protein]. (3R)-3-Hydroxydecanoyl-[acyl-carrier protein] + NADP+ <=> 3-Oxodecanoyl-[acp] + NADPH (R04534, EC 1.1.1.100). Catalysed by 3-oxoacyl-[acyl-carrier protein] reductase: BA6348_17740, BA6348_16455, BA6348_21000, BA6348_12985, fabG, BA6348_13590.
15) (3R)-3-Hydroxydecanoyl-[acyl-carrier protein] <=> trans-Dec-2-enoyl-[acp]. (3R)-3-Hydroxydecanoyl-[acyl-carrier protein] <=> trans-Dec-2-enoyl-[acp] + H2O (R04535, EC 4.2.1.59). Catalysed by 3-hydroxyacyl-[acyl-carrier-protein] dehydratase: fabZ.
16) trans-Dec-2-enoyl-[acp] <=> Decanoyl-[acp]. Decanoyl-[acp] + NAD+ <=> trans-Dec-2-enoyl-[acp] + NADH + H+ (R04961, EC 1.3.1.9). Catalysed by enoyl-[acyl-carrier protein] reductase I: BA6348_10900. Alternatively: Decanoyl-[acp] + NADP+ <=> trans-Dec-2-enoyl-[acp] + NADPH + H+ (R04962, EC 1.3.1.10, 1.3.1.104). Catalysed by enoyl-[acyl-carrier protein] reductase I: BA6348_10900; enoyl-[acyl-carrier protein] reductase III: BA6348_23750.
17) Decanoyl-[acp] + Malonyl-[acyl-carrier protein] => 3-Oxododecanoyl-[acp]. Decanoyl-[acp] + Malonyl-[acyl-carrier protein] <=> 3-Oxododecanoyl-[acp] + CO2 + Acyl-carrier protein (R04963, EC 2.3.1.179). Catalysed by 3-oxoacyl-[acyl-carrier-protein] synthase II: fabF.
18) 3-Oxododecanoyl-[acp] <=> (3R)-3-Hydroxydodecanoyl-[acyl-carrier protein]. (3R)-3-Hydroxydodecanoyl-[acyl-carrier protein] + NADP+ <=> 3-Oxododecanoyl-[acp] + NADPH + H+ (R04964, EC 1.1.1.100). Catalysed by 3-oxoacyl-[acyl-carrier protein] reductase: BA6348_17740, BA6348_16455, BA6348_21000, BA6348_12985, fabG, BA6348_13590.
19) (3R)-3-Hydroxydodecanoyl-[acyl-carrier protein] <=> trans-Dodec-2-enoyl-[acp]. (3R)-3-Hydroxydodecanoyl-[acyl-carrier protein] <=> trans-Dodec-2-enoyl-[acp] + H2O (R04965, EC 4.2.1.59). Catalysed by 3-hydroxyacyl-[acyl-carrier-protein] dehydratase: fabZ.
20) trans-Dodec-2-enoyl-[acp] <=> Dodecanoyl-[acyl-carrier protein]. Dodecanoyl-[acyl-carrier protein] + NAD+ <=> trans-Dodec-2-enoyl-[acp] + NADH + H+ (R04724, EC 1.3.1.9). Catalysed by enoyl-[acyl-carrier protein] reductase I: BA6348_10900. Alternatively: Dodecanoyl-[acyl-carrier protein] + NADP+ <=> trans-Dodec-2-enoyl-[acp] + NADPH + H+ (R04725, EC 1.3.1.10, 1.3.1.104). Catalysed by enoyl-[acyl-carrier protein] reductase I: BA6348_10900; enoyl-[acyl-carrier protein] reductase III: BA6348_23750.
21) Dodecanoyl-[acyl-carrier protein] + Malonyl-[acyl-carrier protein] => 3-Oxotetradecanoyl-[acp]. Dodecanoyl-[acyl-carrier protein] + Malonyl-[acyl-carrier protein] <=> 3-Oxotetradecanoyl-[acp] + CO2 + Acyl-carrier protein (R04726, EC 2.3.1.179). Catalysed by 3-oxoacyl-[acyl-carrier-protein] synthase II: fabF.
22) 3-Oxotetradecanoyl-[acp] <=> (3R)-3-Hydroxytetradecanoyl-[acyl-carrier protein]. (3R)-3-Hydroxytetradecanoyl-[acyl-carrier protein] + NADP+ <=> 3-Oxotetradecanoyl-[acp] + NADPH + H+ (R04566, EC 1.1.1.100). Catalysed by 3-oxoacyl-[acyl-carrier protein] reductase: BA6348_17740, BA6348_16455, BA6348_21000, BA6348_12985, fabG, BA6348_13590.
23) (3R)-3-Hydroxytetradecanoyl-[acyl-carrier protein] <=> trans-Tetradec-2-enoyl-[acp]. (3R)-3-Hydroxytetradecanoyl-[acyl-carrier protein] <=> trans-Tetradec-2-enoyl-[acp] + H2O (R04568, EC 4.2.1.59). Catalysed by 3-hydroxyacyl-[acyl-carrier-protein] dehydratase: fabZ.
24) trans-Tetradec-2-enoyl-[acp] <=> Tetradecanoyl-[acp]. Tetradecanoyl-[acp] + NAD+ <=> trans-Tetradec-2-enoyl-[acp] + NADH + H+ (R04966, EC 1.3.1.9). Catalysed by enoyl-[acyl-carrier protein] reductase I: BA6348_10900. Alternatively: Tetradecanoyl-[acp] + NADP+ <=> trans-Tetradec-2-enoyl-[acp] + NADPH + H+ (R04967, EC 1.3.1.10, 1.3.1.104). Catalysed by enoyl-[acyl-carrier protein] reductase I: BA6348_10900; enoyl-[acyl-carrier protein] reductase III: BA6348_23750.
25) Tetradecanoyl-[acp] + Malonyl-[acyl-carrier protein] => 3-Oxohexadecanoyl-[acp]. Tetradecanoyl-[acp] + Malonyl-[acyl-carrier protein] <=> 3-Oxohexadecanoyl-[acp] + CO2 + Acyl-carrier protein (R04968, EC 2.3.1.179). Catalysed by 3-oxoacyl-[acyl-carrier-protein] synthase II: fabF.
26) 3-Oxohexadecanoyl-[acp] <=> (3R)-3-Hydroxypalmitoyl-[acyl-carrier protein]. (3R)-3-Hydroxypalmitoyl-[acyl-carrier protein] + NADP+ <=> 3-Oxohexadecanoyl-[acp] + NADPH + H+ (R04543, EC 1.1.1.100). Catalysed by 3-oxoacyl-[acyl-carrier protein] reductase: BA6348_17740, BA6348_16455, BA6348_21000, BA6348_12985, fabG, BA6348_13590.
27) (3R)-3-Hydroxypalmitoyl-[acyl-carrier protein] <=> trans-Hexadec-2-enoyl-[acp]. (3R)-3-Hydroxypalmitoyl-[acyl-carrier protein] <=> trans-Hexadec-2-enoyl-[acp] + H2O (R04544, EC 4.2.1.59). Catalysed by 3-hydroxyacyl-[acyl-carrier-protein] dehydratase: fabZ.
28) trans-Hexadec-2-enoyl-[acp] <=> Hexadecanoyl-[acp]. Hexadecanoyl-[acp] + NAD+ <=> trans-Hexadec-2-enoyl-[acp] + NADH + H+ (R04969, EC 1.3.1.9). Catalysed by enoyl-[acyl-carrier protein] reductase I: BA6348_10900. Alternatively: Hexadecanoyl-[acp] + NADP+ <=> trans-Hexadec-2-enoyl-[acp] + NADPH + H+ (R04970, EC 1.3.1.10, 1.3.1.104). Catalysed by enoyl-[acyl-carrier protein] reductase I: BA6348_10900; enoyl-[acyl-carrier protein] reductase III: BA6348_23750.

Fatty acid biosynthesis, initiation (module M00082, complete in this genome):
1) Acetyl-CoA <=> Malonyl-CoA. ATP + Acetyl-CoA + HCO3- <=> ADP + Orthophosphate + Malonyl-CoA (R00742, EC 6.4.1.2). Catalysed by acetyl-CoA carboxylase, biotin carboxylase subunit: accC (BA6348_15725), accC (BA6348_17440), BA6348_11820; acetyl-CoA carboxylase carboxyl transferase subunit alpha: BA6348_22085; acetyl-CoA carboxylase carboxyl transferase subunit beta: BA6348_22090; acetyl-CoA carboxylase biotin carboxyl carrier protein: BA6348_15730, accB (BA6348_15755), accB (BA6348_17445), BA6348_11825.
2) Malonyl-CoA => Malonyl-[acyl-carrier protein]. Malonyl-CoA + Acyl-carrier protein <=> CoA + Malonyl-[acyl-carrier protein] (R01626, EC 2.3.1.39). Catalysed by [acyl-carrier-protein] S-malonyltransferase: fabD (BA6348_12980).
3) From the substrate of step 1: Acetyl-CoA => Acetyl-[acyl-carrier protein]. Reaction R01624. No gene is listed for this step.
4) Acetyl-[acyl-carrier protein] + Malonyl-[acyl-carrier protein] => Acetoacetyl-[acp]. Reaction R04355 (fabF), as in step 1 of module M00083.
  Alternative to steps 3-4: Acetyl-CoA + Malonyl-[acyl-carrier protein] => Acetoacetyl-[acp]. Acetyl-CoA + Malonyl-[acyl-carrier protein] <=> Acetoacetyl-[acp] + CoA + CO2 (R10707, EC 2.3.1.180). Catalysed by 3-oxoacyl-[acyl-carrier-protein] synthase III: BA6348_19835, BA6348_07975, BA6348_12975.

Further reactions:
  Hexadecanoic acid => Palmitoyl-CoA. ATP + Hexadecanoic acid + CoA <=> AMP + Palmitoyl-CoA + Diphosphate (R01280, EC 6.2.1.3). Catalysed by long-chain-fatty-acid---CoA ligase: BA6348_22440, BA6348_14645, BA6348_20520.
  Acyl-[acyl-carrier protein] + Malonyl-[acyl-carrier protein] => 3-Oxoacyl-[acyl-carrier protein]. Acyl-[acyl-carrier protein] + Malonyl-[acyl-carrier protein] <=> 3-Oxoacyl-[acyl-carrier protein] + CO2 + Acyl-carrier protein (R02768, EC 2.3.1.179). Catalysed by 3-oxoacyl-[acyl-carrier-protein] synthase II: fabF.
  3-Oxoacyl-[acyl-carrier protein] <=> (3R)-3-Hydroxyacyl-[acyl-carrier protein]. (3R)-3-Hydroxyacyl-[acyl-carrier protein] + NADP+ <=> 3-Oxoacyl-[acyl-carrier protein] + NADPH + H+ (R02767, EC 1.1.1.100). Catalysed by 3-oxoacyl-[acyl-carrier protein] reductase: BA6348_17740, BA6348_16455, BA6348_21000, BA6348_12985, fabG, BA6348_13590.
  (3R)-3-Hydroxyacyl-[acyl-carrier protein] <=> trans-2,3-Dehydroacyl-[acyl-carrier protein]. (3R)-3-Hydroxyacyl-[acyl-carrier protein] <=> trans-2,3-Dehydroacyl-[acyl-carrier protein] + H2O (R10208, EC 4.2.1.59). Catalysed by 3-hydroxyacyl-[acyl-carrier-protein] dehydratase: fabZ.
  trans-2,3-Dehydroacyl-[acyl-carrier protein] <=> Acyl-[acyl-carrier protein]. Acyl-[acyl-carrier protein] + NAD+ <=> trans-2,3-Dehydroacyl-[acyl-carrier protein] + NADH + H+ (R01403, EC 1.3.1.9). Catalysed by enoyl-[acyl-carrier protein] reductase I: BA6348_10900.
  trans-2,3-Dehydroacyl-[acyl-carrier protein] <=> Acyl-[acyl-carrier protein]. Acyl-[acyl-carrier protein] + NADP+ <=> trans-2,3-Dehydroacyl-[acyl-carrier protein] + NADPH + H+ (R01404, EC 1.3.1.10, 1.3.1.104). Catalysed by enoyl-[acyl-carrier protein] reductase I: BA6348_10900; enoyl-[acyl-carrier protein] reductase III: BA6348_23750.
  Hexadecanoyl-[acp] + Malonyl-[acyl-carrier protein] => 3-Oxostearoyl-[acp]. Hexadecanoyl-[acp] + Malonyl-[acyl-carrier protein] <=> 3-Oxostearoyl-[acp] + Acyl-carrier protein + CO2 (R07762, EC 2.3.1.179). Catalysed by 3-oxoacyl-[acyl-carrier-protein] synthase II: fabF.
  3-Oxostearoyl-[acp] <=> (3R)-3-Hydroxyoctadecanoyl-[acyl-carrier protein]. 3-Oxostearoyl-[acp] + NADPH + H+ <=> (3R)-3-Hydroxyoctadecanoyl-[acyl-carrier protein] + NADP+ (R07763, EC 1.1.1.100). Catalysed by 3-oxoacyl-[acyl-carrier protein] reductase: BA6348_17740, BA6348_16455, BA6348_21000, BA6348_12985, fabG, BA6348_13590.
  (3R)-3-Hydroxyoctadecanoyl-[acyl-carrier protein] <=> (2E)-Octadecenoyl-[acp]. (3R)-3-Hydroxyoctadecanoyl-[acyl-carrier protein] <=> (2E)-Octadecenoyl-[acp] + H2O (R07764, EC 2.3.1.-, 4.2.1.-). Catalysed by 3-hydroxyacyl-[acyl-carrier-protein] dehydratase: fabZ.
  (2E)-Octadecenoyl-[acp] <=> Octadecanoyl-[acyl-carrier protein]. (2E)-Octadecenoyl-[acp] + NADH + H+ <=> Octadecanoyl-[acyl-carrier protein] + NAD+ (R07765, EC 1.3.1.9). Catalysed by enoyl-[acyl-carrier protein] reductase I: BA6348_10900.
  Long-chain fatty acid => Long-chain acyl-CoA. ATP + Long-chain fatty acid + CoA <=> AMP + Diphosphate + Long-chain acyl-CoA (R00390, EC 6.2.1.3). Catalysed by long-chain-fatty-acid---CoA ligase: BA6348_22440, BA6348_14645, BA6348_20520.

Compounds on the reference map, across all species:
Acetyl-CoA; Malonyl-CoA; Palmitoyl-CoA; Acyl-[acyl-carrier protein]; Acyl-carrier protein; Hexadecanoic acid; Malonate; Long-chain fatty acid; 3-Oxoacyl-[acyl-carrier protein]; trans-2,3-Dehydroacyl-[acyl-carrier protein]; (9Z)-Octadecenoic acid; Oleoyl-[acyl-carrier protein]; Malonyl-[acyl-carrier protein]; (3R)-3-Hydroxyacyl-[acyl-carrier protein]; Octadecanoic acid; Decanoic acid; Dodecanoic acid; Long-chain acyl-CoA; Acetyl-[acyl-carrier protein]; Octadecanoyl-[acyl-carrier protein]; cis-Dec-3-enoyl-[acp]; But-2-enoyl-[acyl-carrier protein]; (3R)-3-Hydroxybutanoyl-[acyl-carrier protein]; (3R)-3-Hydroxydecanoyl-[acyl-carrier protein]; (3R)-3-Hydroxyoctanoyl-[acyl-carrier protein]; (3R)-3-Hydroxypalmitoyl-[acyl-carrier protein]; (3R)-3-Hydroxytetradecanoyl-[acyl-carrier protein]; Dodecanoyl-[acyl-carrier protein]; Acetoacetyl-[acp]; Butyryl-[acp]; 3-Oxohexanoyl-[acp]; (3R)-3-Hydroxyhexanoyl-[acyl-carrier protein]; trans-Hex-2-enoyl-[acp]; Hexanoyl-[acp]; 3-Oxooctanoyl-[acp]; trans-Oct-2-enoyl-[acp]; Octanoyl-[acp]; 3-Oxodecanoyl-[acp]; trans-Dec-2-enoyl-[acp]; Decanoyl-[acp]; 3-Oxododecanoyl-[acp]; (3R)-3-Hydroxydodecanoyl-[acyl-carrier protein]; trans-Dodec-2-enoyl-[acp]; 3-Oxotetradecanoyl-[acp]; trans-Tetradec-2-enoyl-[acp]; Tetradecanoyl-[acp]; 3-Oxohexadecanoyl-[acp]; trans-Hexadec-2-enoyl-[acp]; Hexadecanoyl-[acp]; Octanoic acid; Tetradecanoic acid; (9Z)-Hexadecenoic acid; 3-Oxostearoyl-[acp]; (3R)-3-Hydroxyoctadecanoyl-[acyl-carrier protein]; (2E)-Octadecenoyl-[acp]; Hexadecenoyl-[acyl-carrier protein]; Long-chain acyl-[acyl-carrier protein]; n-7 Unsaturated acyl-[acyl-carrier protein]

Modules complete in this genome:
  beta-Oxidation, acyl-CoA synthesis (M00086)
  Fatty acid biosynthesis, initiation (M00082)
  Fatty acid biosynthesis, elongation (M00083)

Related pathways:
  Citrate cycle (TCA cycle); Fatty acid degradation; beta-Alanine metabolism; Glycerolipid metabolism; Glycerophospholipid metabolism; Pyruvate metabolism; Lipoic acid metabolism
